MapMan bin: Protein translocation > endoplasmic reticulum > co-translational insertion system > Sec61 subcomplex > subunit beta
Species: Oryza brachyantha
Database: MapMan bin assignment (PLAZA 5.0)
Identifier: 23.3.1.3.2
Parent bin: Protein translocation > endoplasmic reticulum > co-translational insertion system > Sec61 subcomplex

Genes assigned to this bin (4):
OB12G10220, OB11G10050, OB12G14270, OB01G29560
